Valine, leucine, and isoleucine metabolism in Lachnospiraceae nov ERR2230083
Subsystem of AGORA2 Lachnospiraceae nov ERR2230083, a genome-scale metabolic model of Lachnospiraceae nov ERR2230083, version 2.01. It holds 19 reactions and 11 genes.
Reactions are grouped by the subsystem they have in other AGORA2 strains.

reaction | equation | compartment | EC | gene rule | PMID
23DHMPO: (R)-2,3-Dihydroxy-3-methylpentanoate:NADP+ oxidoreductase | (R)-2,3-Dihydroxy-3-methylpentanoate + Nicotinamide adenine dinucleotide phosphate <=> (R)-3-Hydroxy-3-methyl-2-oxopentanoate + proton + Nicotinamide adenine dinucleotide phosphate - reduced | cytoplasm | 1.1.1.86 | ERR2230083.contigs.RAST.CDS.2000 | -
2AHBUTI: (S)-2-Aceto-2-hydroxybutanoate isomerase | (S)-2-Aceto-2-hydroxybutanoate <=> (R)-3-Hydroxy-3-methyl-2-oxopentanoate | cytoplasm | 1.1.1.86, 5.4.99.3 | ERR2230083.contigs.RAST.CDS.2000 | -
DHAD1: dihydroxy-acid dehydratase (2,3-dihydroxy-3-methylbutanoate) | (R)-2,3-Dihydroxy-3-methylbutanoate => 3-methyl-2-oxobutanoate + Water | cytoplasm | 4.2.1.9 | ERR2230083.contigs.RAST.CDS.1792 | -
3MOBS: 3-methyl-2-oxobutanoate synthase | 3-Carboxy-3-hydroxy-4-methylpentanoate + Coenzyme A + proton <=> 3-methyl-2-oxobutanoate + Acetyl-CoA + Water | cytoplasm | 2.3.3.13, 4.1.3.12 | ERR2230083.contigs.RAST.CDS.2004 | -
VALTA: Valine Transaminase | 2-Oxoglutarate + L-valine <=> 3-methyl-2-oxobutanoate + L-glutamate | cytoplasm | 2.6.1.42, 2.6.1.6 | ERR2230083.contigs.RAST.CDS.1019 | -
ILETA: Isoleucine Transaminase | 2-Oxoglutarate + L-isoleucine <=> 3-methyl-2-oxopentanoate + L-glutamate | cytoplasm | 2.6.1.42 | ERR2230083.contigs.RAST.CDS.1019 | -
OIVD3: 2-oxoisovalerate dehydrogenase (acylating; 3-methyl-2-oxopentanoate) | 3-methyl-2-oxopentanoate + Coenzyme A + Nicotinamide adenine dinucleotide => 2-methylbutanoyl-CoA(4-) + Carbon dioxide + Nicotinamide adenine dinucleotide - reduced | cytoplasm | 1.2.1.25 | - | -
LEUTA: Leucine Transaminase | 2-Oxoglutarate + L-leucine <=> 4-methyl-2-oxopentanoate + L-glutamate | cytoplasm | 2.6.1.42, 2.6.1.6, 2.6.1.67 | ERR2230083.contigs.RAST.CDS.1019 | -
OIVD1r: 2-oxoisovalerate dehydrogenase (acylating; 4-methyl-2-oxopentaoate) | 4-methyl-2-oxopentanoate + Coenzyme A + Nicotinamide adenine dinucleotide <=> Carbon dioxide + Isovaleryl-CoA + Nicotinamide adenine dinucleotide - reduced | cytoplasm | 1.2.1.25 | - | -
DHAD2: Dihydroxy-acid dehydratase (2,3-dihydroxy-3-methylpentanoate) | (R)-2,3-Dihydroxy-3-methylpentanoate => 3-methyl-2-oxopentanoate + Water | cytoplasm | 4.2.1.9 | ERR2230083.contigs.RAST.CDS.1792 | -
IPMDr: 3-isopropylmalate dehydrogenase (EC 1.1.1.85) | 3-Carboxy-2-hydroxy-4-methylpentanoate + Nicotinamide adenine dinucleotide <=> 3-Carboxy-4-methyl-2-oxopentanoate + proton + Nicotinamide adenine dinucleotide - reduced | cytoplasm | 1.1.1.85 | ERR2230083.contigs.RAST.CDS.1791 | -
IPPMIa: 3-isopropylmalate dehydratase | 3-Carboxy-2-hydroxy-4-methylpentanoate <=> 2-Isopropylmaleate + Water | cytoplasm | 4.2.1.33 | ERR2230083.contigs.RAST.CDS.3484 or ERR2230083.contigs.RAST.CDS.3486 or ERR2230083.contigs.RAST.CDS.3485 or ERR2230083.contigs.RAST.CDS.3483 or ((ERR2230083.contigs.RAST.CDS.3484 or ERR2230083.contigs.RAST.CDS.3486) and (ERR2230083.contigs.RAST.CDS.3483 or ERR2230083.contigs.RAST.CDS.3485)) | -
IPPMIb: 2-isopropylmalate hydratase | 2-Isopropylmaleate + Water <=> 3-Carboxy-3-hydroxy-4-methylpentanoate | cytoplasm | 4.2.1.33 | ERR2230083.contigs.RAST.CDS.3486 or ERR2230083.contigs.RAST.CDS.3484 or ERR2230083.contigs.RAST.CDS.3483 or ERR2230083.contigs.RAST.CDS.3485 or ((ERR2230083.contigs.RAST.CDS.3485 or ERR2230083.contigs.RAST.CDS.3483) and (ERR2230083.contigs.RAST.CDS.3484 or ERR2230083.contigs.RAST.CDS.3486)) | -
KARA1: ketol-acid reductoisomerase (2,3-dihydroxy-3-methylbutanoate) | (R)-2,3-Dihydroxy-3-methylbutanoate + Nicotinamide adenine dinucleotide phosphate <=> (S)-2-Acetolactate + proton + Nicotinamide adenine dinucleotide phosphate - reduced | cytoplasm | 1.1.1.86 | ERR2230083.contigs.RAST.CDS.2000 | -
ACLS_b: 2-Acetolactate pyruvate-lyase (carboxylating) | (S)-2-Acetolactate + Thiamine diphosphate <=> Hydroxy ethyl Thiamin diphosphate + Pyruvate | cytoplasm | 2.2.1.6 | ERR2230083.contigs.RAST.CDS.1999 and ERR2230083.contigs.RAST.CDS.1793 | -
ACHBPL: (S)-2-Aceto-2-hydroxybutanoate pyruvate-lyase (carboxylating) | 2-Oxobutanoate + Hydroxy ethyl Thiamin diphosphate <=> (S)-2-Aceto-2-hydroxybutanoate + Thiamine diphosphate | cytoplasm | 2.2.1.6 | ERR2230083.contigs.RAST.CDS.1793 and ERR2230083.contigs.RAST.CDS.1999 | -
ACLS_a: pyruvatethiamin diphosphate acetaldehydetransferase | proton + Pyruvate + Thiamine diphosphate => Carbon dioxide + Hydroxy ethyl Thiamin diphosphate | cytoplasm | 2.2.1.6 | ERR2230083.contigs.RAST.CDS.1999 and ERR2230083.contigs.RAST.CDS.1793 | -
ALACI: (S)-2-Acetolactate isomerase | (S)-2-Acetolactate <=> 2-Oxo-3-hydroxyisovalerate | cytoplasm | 5.4.99.3, 1.1.1.86 | ERR2230083.contigs.RAST.CDS.2000 | -
KARA3: ketol-acid reductoisomerase (2,3-dihydroxy-3-methylbutanoate) | (R)-2,3-Dihydroxy-3-methylbutanoate + Nicotinamide adenine dinucleotide phosphate <=> 2-Oxo-3-hydroxyisovalerate + proton + Nicotinamide adenine dinucleotide phosphate - reduced | cytoplasm | 1.1.1.86 | ERR2230083.contigs.RAST.CDS.2000 | -

Genes: ERR2230083.contigs.RAST.CDS.2000, ERR2230083.contigs.RAST.CDS.2004, ERR2230083.contigs.RAST.CDS.1793, ERR2230083.contigs.RAST.CDS.1999, ERR2230083.contigs.RAST.CDS.1792, ERR2230083.contigs.RAST.CDS.1019, ERR2230083.contigs.RAST.CDS.1791, ERR2230083.contigs.RAST.CDS.3484, ERR2230083.contigs.RAST.CDS.3486, ERR2230083.contigs.RAST.CDS.3485, ERR2230083.contigs.RAST.CDS.3483